One subsystem of AGORA2 Yersinia pseudotuberculosis IP 31758, a genome-scale metabolic model of Yersinia pseudotuberculosis IP 31758, version 2.01: 4 reactions and 8 genes.

1. Adenine Phosphoribosyltransferase, EC 2.4.2.7, 2.4.2.8
   Adenine + 5-Phospho-alpha-D-ribose 1-diphosphate → AMP + Diphosphate  (cytosol)
   Genes: YPSIP31758_RS21870 or apt or WP_012105947.1 or YPSIP31758_RS16645
   Rhea 16612; KEGG R00190; MetaNetX MNXR95482

2. Guanine Phosphoribosyltransferase, EC 2.4.2.22, 2.4.2.7, 2.4.2.8
   Guanine + 5-Phospho-alpha-D-ribose 1-diphosphate → GMP + Diphosphate  (cytosol)
   Genes: YPSIP31758_RS18080 or YPSIP31758_RS17120
   Rhea 25427; KEGG R01229; MetaNetX MNXR100409

3. Hypoxanthine Phosphoribosyltransferase (Hypoxanthine), EC 2.4.2.8
   Hypoxanthine + 5-Phospho-alpha-D-ribose 1-diphosphate → IMP + Diphosphate  (cytosol)
   Genes: YPSIP31758_RS18080
   Rhea 17976; KEGG R01132; MetaNetX MNXR100752

4. uracil phosphoribosyltransferase, EC 2.4.2.9
   5-Phospho-alpha-D-ribose 1-diphosphate + uracil → Diphosphate + UMP  (cytosol)
   Genes: (upp or YPSIP31758_RS07545) and unknown gene
   KEGG R00966; MetaNetX MNXR105142

Genes: YPSIP31758_RS21870, apt, WP_012105947.1, YPSIP31758_RS16645, YPSIP31758_RS18080, YPSIP31758_RS17120, upp, YPSIP31758_RS07545

Subsystem: Nucleotide salvage pathway